Organism: Avicennia marina
Source: MapMan bin assignment (PLAZA 5.0)

Genes assigned to this bin (2):
- MSTRG.1105
- MSTRG.25301

MapMan bin: Photosynthesis > photophosphorylation > photosystem II > assembly > HCF244-OHP assembly factor complex > component OHP2
Identifier: 1.1.1.3.7.3
Parent bin: Photosynthesis > photophosphorylation > photosystem II > assembly > HCF244-OHP assembly factor complex
